Pathway: Drug metabolism - cytochrome P450 - Hippocampus comes (tiger tail seahorse)
KEGG pathway hcq00982
Organism: Hippocampus comes (tiger tail seahorse) (Eukaryotes > Animals > Fishes > other Teleostei)
The steps and any description are KEGG's general ones. This genome's genes are matched to them by orthology.
Class: Metabolism > Xenobiotics biodegradation and metabolism

Reactions
* Morphine (BAN) => Morphine-3-glucuronide. Morphine + UDP-glucuronate <=> Morphine-3-glucuronide + UDP (R08262, EC 2.4.1.17). Catalysed by glucuronosyltransferase: 109507597, 109509579, 109512793, 109513910, 109513911, 109513940, 109517098, 109523324, 109525196.
* Morphine (BAN) => Morphine-6-glucuronide. Morphine + UDP-glucuronate <=> Morphine-6-glucuronide + UDP (R08263, EC 2.4.1.17). Catalysed by glucuronosyltransferase: 109507597, 109509579, 109512793, 109513910, 109513911, 109513940, 109517098, 109523324, 109525196.
* Codeine (USP) => Codeine-6-glucuronide. UDP-glucuronate + Codeine <=> UDP + Codeine-6-glucuronide (R08261, EC 2.4.1.17). Catalysed by glucuronosyltransferase: 109507597, 109509579, 109512793, 109513910, 109513911, 109513940, 109517098, 109523324, 109525196.
* Aldophosphamide => 4-Glutathionyl cyclophosphamide. Aldophosphamide + Glutathione <=> 4-Glutathionyl cyclophosphamide + H2O (R08280, EC 2.5.1.18). Catalysed by glutathione S-transferase: 109508098, 109511794, mgst1 (109513644), gstt1a (109515569), 109516257, 109519193, mgst3b (109520794), mgst3a (109521362), gsto1 (109528780); glutathione S-transferase kappa 1: gstk1 (109515316).
* Aldophosphamide => Alcophosphamide. Aldophosphamide + NADH + H+ <=> Alcophosphamide + NAD+ (R08281, EC 1.1.1.1). Catalysed by S-(hydroxymethyl)glutathione dehydrogenase / alcohol dehydrogenase: 109522860, 109524414.
* Aldophosphamide => Carboxyphosphamide. Aldophosphamide + NAD+ + H2O <=> Carboxyphosphamide + NADH + H+ (R08282, EC 1.2.1.5). Catalysed by aldehyde dehydrogenase (NAD(P)+): aldh3b4 (109511573).
* Aldophosphamide => Carboxyphosphamide. Aldophosphamide + NADP+ + H2O <=> Carboxyphosphamide + NADPH + H+ (R08283, EC 1.2.1.5). Catalysed by aldehyde dehydrogenase (NAD(P)+): aldh3b4.
* 2-Phenyl-1,3-propanediol monocarbamate => 3-Carbamoyl-2-phenylpropionaldehyde. 2-Phenyl-1,3-propanediol monocarbamate + NAD+ <=> 3-Carbamoyl-2-phenylpropionaldehyde + NADH + H+ (R08306, EC 1.1.1.1). Catalysed by S-(hydroxymethyl)glutathione dehydrogenase / alcohol dehydrogenase: 109522860, 109524414.
* 3-Carbamoyl-2-phenylpropionaldehyde => 3-Carbamoyl-2-phenylpropionic acid. 3-Carbamoyl-2-phenylpropionaldehyde + NAD+ + H2O <=> 3-Carbamoyl-2-phenylpropionic acid + NADH + H+ (R08307, EC 1.2.1.5). Catalysed by aldehyde dehydrogenase (NAD(P)+): aldh3b4.
* 4-Hydroxy-5-phenyltetrahydro-1,3-oxazin-2-one => 5-Phenyl-1,3-oxazinane-2,4-dione. 4-Hydroxy-5-phenyltetrahydro-1,3-oxazin-2-one + NAD+ <=> 5-Phenyl-1,3-oxazinane-2,4-dione + NADH + H+ (R08310, EC 1.1.1.1). Catalysed by S-(hydroxymethyl)glutathione dehydrogenase / alcohol dehydrogenase: 109522860, 109524414.
* Didemethylcitalopram => Citalopram aldehyde. Didemethylcitalopram + H2O + Oxygen <=> Citalopram aldehyde + Ammonia + Hydrogen peroxide (R08348, EC 1.4.3.4). Catalysed by monoamine oxidase: maoa (109520017).
* Citalopram aldehyde => Citalopram propionic acid. Citalopram aldehyde + H2O + Oxygen <=> Citalopram propionic acid + Hydrogen peroxide (R08349, EC 1.2.3.1). Catalysed by aldehyde oxidase: aox6 (109520227).
* Demethylcitalopram => Citalopram aldehyde. Demethylcitalopram + Oxygen + H2O <=> Citalopram aldehyde + Methylamine + Hydrogen peroxide (R08347, EC 1.4.3.4). Catalysed by monoamine oxidase: maoa.
* Citalopram (USP/INN) => Citalopram aldehyde. Citalopram + Oxygen + H2O <=> Citalopram aldehyde + Dimethylamine + Hydrogen peroxide (R08346, EC 1.4.3.4). Catalysed by monoamine oxidase: maoa.
